EMBL GEMs Pseudomonas aestusnigri VGXO14: TCA cycle
Organism: Pseudomonas aestusnigri VGXO14
3 reactions and 6 genes.
The model file names no subsystems; reactions are grouped by the subsystem or pathway that their identifiers have in BiGG, VMH, KEGG or MetaCyc, so a group may be only a fragment of its pathway.

1. Pyruvate carboxylase, EC 6.4.1.1
   ATP + Bicarbonate + Pyruvate → ADP + H+ + Oxaloacetate + Phosphate  (cytosol)
   Genes: QUD69_RS05455 or WP_088277129.1

2. Pyruvate dehydrogenase (dihydrolipoamide dehydrogenase) reversible, EC 1.8.1.4
   NAD+ + Dihydrolipoamide → H+ + NADH + Lipoamide  (cytosol)
   Genes: WP_088273708.1 or lpdA or WP_088275890.1

3. Oxoglutarate dehydrogenase (lipoamide), EC 1.2.4.2
   2-Oxoglutarate + H+ + Lipoamide ⇌ CO2 + S Succinyldihydrolipoamide  (cytosol)
   Genes: WP_088274116.1